EMBL GEMs Acinetobacter brisouii CIP 110357: Methionine Metabolism
Organism: Acinetobacter brisouii CIP 110357
15 reactions and 16 genes.
The model file names no subsystems; reactions are grouped by the subsystem or pathway that their identifiers have in BiGG, VMH, KEGG or MetaCyc, so a group may be only a fragment of its pathway.

1. Cystathionine b-lyase, EC 4.4.1.8
   L-Cystathionine + H2O -> L-Homocysteine + Ammonium + Pyruvate  (cytosol)
   Genes: P255_RS01505

2. Adenosylhomocysteinase, EC 3.3.1.1
   S-Adenosyl-L-homocysteine + H2O <-> Adenosine + L-Homocysteine  (cytosol)
   Genes: ahcY

3. Homocysteine S-methyltransferase, EC 2.1.1.10
   S-Adenosyl-L-methionine + L-Homocysteine -> S-Adenosyl-L-homocysteine + H+ + L-Methionine  (cytosol)
   Genes: P255_RS12760

4. S-adenosylhomocysteine nucleosidase, EC 3.2.2.9
   S-Adenosyl-L-homocysteine + H2O -> Adenine + S-Ribosyl-L-homocysteine  (cytosol)
   Genes: P255_RS10285 or WP_004902904.1

5. Methionine adenosyltransferase, EC 2.5.1.6
   ATP + H2O + L-Methionine -> S-Adenosyl-L-methionine + Phosphate + Diphosphate  (cytosol)
   Genes: metK

6. Methionine g lyase, EC 4.4.1.11
   H2O + L-Methionine -> 2-Oxobutanoate + Ammonium + Methanethiol  (cytosol)
   Genes: P255_RS04235

7. Methionine oxidation (spontaneous)
   Hydrogen peroxide + L-Methionine -> H2O + L-Methionine Sulfoxide  (cytosol)
   Genes: none (spontaneous)

8. L-methionine-S-oxide reductase, EC 1.8.4.14
   L-Methionine Sulfoxide + Reduced thioredoxin -> H2O + L-Methionine + Oxidized thioredoxin  (cytosol)
   Genes: msrA or (trxC and msrA) or (msrA and trxA)

9. Methionine oxidation 2 (spontaneous)
   Hydrogen peroxide + L-Methionine -> H2O + L-methionine-R-sulfoxide  (cytosol)
   Genes: none (spontaneous)

10. L-methionine-R-sulfoxide reductase, EC 1.8.4.14
   L-methionine-R-sulfoxide + Reduced thioredoxin -> H2O + L-Methionine + Oxidized thioredoxin  (cytosol)
   Genes: (trxC and msrB) or (trxA and msrB)

11. Homocysteine Methyltransferase, EC 2.1.1.10
   L-Homocysteine + S-Methyl-L-methionine -> H+ + 2 L-Methionine  (cytosol)
   Genes: P255_RS12760

12. Methionine synthase, EC 2.1.1.13
   5-Methyltetrahydrofolate + L-Homocysteine -> H+ + L-Methionine + 5,6,7,8-Tetrahydrofolate  (cytosol)
   Genes: metE or metH

13. METS, EC 2.1.1.13
   5-Methyltetrahydrofolate + L-Homocysteine -> L-Methionine + 5,6,7,8-Tetrahydrofolate  (cytosol)
   Genes: metE or metH

14. Homoserine O trans acetylase, EC 2.3.1.31
   Acetyl-CoA + L-Homoserine <-> CoA + O Acetyl L homoserine  (cytosol)
   Genes: metW and metX

15. O acetylhomoserine  thiol  lyase, EC 2.5.1.49
   Hydrogen sulfide + O Acetyl L homoserine -> Acetate + H+ + L-Homocysteine  (cytosol)
   Genes: P255_RS00620

Genes: ahcY, P255_RS10285, WP_004902904.1, P255_RS00620, P255_RS01505, P255_RS12760, metW, metX, metK, P255_RS04235, metE, metH, msrA, trxC, trxA, msrB